One subsystem of EMBL GEMs Petrimonas mucosa, a genome-scale metabolic model of Petrimonas mucosa: 13 reactions and 11 genes.
The model file names no subsystems; reactions are grouped by the subsystem or pathway that their identifiers have in BiGG, VMH, KEGG or MetaCyc, so a group may be only a fragment of its pathway.

1. 2-dehydro-3-deoxy-phosphogluconate aldolase, EC 4.1.2.55
   2-Dehydro-3-deoxy-D-gluconate 6-phosphate -> Glyceraldehyde 3-phosphate + Pyruvate  (cytosol)
   Genes: WP_071136663.1

2. Transaldolase, EC 2.2.1.2
   Glyceraldehyde 3-phosphate + Sedoheptulose 7-phosphate <-> D-Erythrose 4-phosphate + D-Fructose 6-phosphate  (cytosol)

3. Sedoheptulose 1,7-bisphosphate D-glyceraldehyde-3-phosphate-lyase, EC 4.1.2.13
   Sedoheptulose 1,7-bisphosphate <-> Dihydroxyacetone phosphate + D-Erythrose 4-phosphate  (cytosol)

4. Transketolase, EC 2.2.1.1
   D-Erythrose 4-phosphate + D-Xylulose 5-phosphate <-> D-Fructose 6-phosphate + Glyceraldehyde 3-phosphate  (cytosol)
   Genes: WP_071136929.1

5. Transketolase, EC 2.2.1.1
   Alpha-D-Ribose 5-phosphate + D-Xylulose 5-phosphate <-> Glyceraldehyde 3-phosphate + Sedoheptulose 7-phosphate  (cytosol)
   Genes: WP_071136929.1

6. Phosphofructokinase (s7p), EC 2.7.1.11
   ATP + Sedoheptulose 7-phosphate -> ADP + H+ + Sedoheptulose 1,7-bisphosphate  (cytosol)
   Genes: WP_071136180.1 or WP_071136455.1

7. Glucose 6-phosphate dehydrogenase, EC 1.1.1.49
   D-Glucose 6-phosphate + Nicotinamide adenine dinucleotide phosphate <-> 6-phospho-D-glucono-1,5-lactone + H+ + Nicotinamide adenine dinucleotide phosphate - reduced  (cytosol)
   Genes: WP_071136653.1

8. 6-phosphogluconolactonase, EC 3.1.1.31
   6-phospho-D-glucono-1,5-lactone + H2O -> 6-Phospho-D-gluconate + H+  (cytosol)
   Genes: WP_071136654.1 or WP_071136823.1

9. Phosphogluconate dehydrogenase, EC 1.1.1.44
   6-Phospho-D-gluconate + Nicotinamide adenine dinucleotide phosphate -> CO2 + Nicotinamide adenine dinucleotide phosphate - reduced + D-Ribulose 5-phosphate  (cytosol)
   Genes: WP_071135956.1

10. Ribulose 5-phosphate 3-epimerase, EC 5.1.3.1
   D-Ribulose 5-phosphate <-> D-Xylulose 5-phosphate  (cytosol)
   Genes: WP_071138405.1

11. Ribose-5-phosphate isomerase, EC 5.3.1.6
   Alpha-D-Ribose 5-phosphate <-> D-Ribulose 5-phosphate  (cytosol)
   Genes: WP_071138268.1

12. Glucose 6 phosphate isomerase, EC 5.3.1.9
   D-Glucose 6-phosphate <-> Beta D glucose 6 phosphate  (cytosol)
   Genes: WP_071136302.1

13. Beta-D-Glucose-6-phosphate NADP+ 1-oxoreductase, EC 1.1.1.49
   Nicotinamide adenine dinucleotide phosphate + Beta D glucose 6 phosphate -> 6-phospho-D-glucono-1,5-lactone + H+ + Nicotinamide adenine dinucleotide phosphate - reduced  (cytosol)
   Genes: WP_071136653.1

Genes: WP_071136663.1, WP_071136653.1, WP_071136302.1, WP_071135956.1, WP_071136180.1, WP_071136455.1, WP_071136654.1, WP_071136823.1, WP_071138405.1, WP_071138268.1, WP_071136929.1

Subsystem: Pentose phosphate pathway